Organism: Gloeobacter kilaueensis JS1. Proteins placed by automatic annotation (unreviewed entries).

Sub-pathway: dUMP from dCTP (dUTP route)
Step 2 of 2: dUTP diphosphatase (EC 3.6.1.23). Genes: dut (GKIL_2581, U5QIP7)
  dUTP + H2O = dUMP + diphosphate + H(+) [RHEA:10248]

Pathway: dUMP biosynthesis (pyrimidine metabolism) in Gloeobacter kilaueensis JS1.
